MapMan bin: Protein homeostasis > ubiquitin-proteasome system > ubiquitin-fold protein conjugation > Cullin-based ubiquitylation complexes > CUL4-DDB1 E3 ubiquitin ligase complexes
Species: Lotus japonicus
Database: MapMan bin assignment (MapMan store resource 543)
Identifier: 19.2.2.8.3
Parent bin: Protein homeostasis > ubiquitin-proteasome system > ubiquitin-fold protein conjugation > Cullin-based ubiquitylation complexes
Child terms with annotated genes: Protein homeostasis > ubiquitin-proteasome system > ubiquitin-fold protein conjugation > Cullin-based ubiquitylation complexes > CUL4-DDB1 E3 ubiquitin ligase complexes > scaffold component CUL4 (1); Protein homeostasis > ubiquitin-proteasome system > ubiquitin-fold protein conjugation > Cullin-based ubiquitylation complexes > CUL4-DDB1 E3 ubiquitin ligase complexes > core adapter component DDB1 (5); Protein homeostasis > ubiquitin-proteasome system > ubiquitin-fold protein conjugation > Cullin-based ubiquitylation complexes > CUL4-DDB1 E3 ubiquitin ligase complexes > COP10-DET1 module (1); Protein homeostasis > ubiquitin-proteasome system > ubiquitin-fold protein conjugation > Cullin-based ubiquitylation complexes > CUL4-DDB1 E3 ubiquitin ligase complexes > substrate adaptor activities (8)

Protein homeostasis > ubiquitin-proteasome system > ubiquitin-fold protein conjugation > Cullin-based ubiquitylation complexes > CUL4-DDB1 E3 ubiquitin ligase complexes > scaffold component CUL4 (1):
- lotjagi6g1v0310200

Protein homeostasis > ubiquitin-proteasome system > ubiquitin-fold protein conjugation > Cullin-based ubiquitylation complexes > CUL4-DDB1 E3 ubiquitin ligase complexes > core adapter component DDB1 (5):
- lotjagi4g1v0240300
- lotjagi4g1v0243000_lc
- lotjagi6g1v0278400
- lotjagi4g1v0240200_lc
- lotjagi4g1v0390500

Protein homeostasis > ubiquitin-proteasome system > ubiquitin-fold protein conjugation > Cullin-based ubiquitylation complexes > CUL4-DDB1 E3 ubiquitin ligase complexes > COP10-DET1 module (1):
- lotjagi2g1v0445100

Protein homeostasis > ubiquitin-proteasome system > ubiquitin-fold protein conjugation > Cullin-based ubiquitylation complexes > CUL4-DDB1 E3 ubiquitin ligase complexes > substrate adaptor activities (8):
lotjagi1g1v0067500, lotjagi1g1v0349000, lotjagi1g1v0702900, lotjagi2g1v0440100, lotjagi3g1v0153000, lotjagi3g1v0184800_lc, lotjagi3g1v0392500, lotjagi5g1v0351200
